Molybdopterin biosynthesis in Thermodesulfobacterium geofontis OPF15

Genome GCF_000215975.1 (Thermodesulfobacteriota); 8 of 12 orthologous groups present.

- ModA, ABC-type molybdate transport system, periplasmic component (COG0725): TOPB45_RS04505 (WP_013909669.1, 277 aa), TOPB45_RS08785 (WP_013909728.1, 266 aa)
- MoaA, GTP 3',8-cyclase MoaA (COG2896; EC 4.1.99.22): TOPB45_RS06130 (WP_013909974.1, 319 aa)
- MoaC, Molybdenum cofactor biosynthesis enzyme MoaC (COG0315; EC 4.6.1.17): TOPB45_RS00205 (WP_013908857.1, 161 aa)
- MoaE, Molybdopterin synthase catalytic subunit MoaE (COG0314; EC 2.8.1.12): TOPB45_RS02705 (WP_013909322.1, 119 aa)
- MobA, Molybdopterin-guanine dinucleotide biosynthesis protein A (COG0746; EC 2.7.7.77): TOPB45_RS00570 (WP_013908928.1, 220 aa)
- MobB, Molybdopterin-guanine dinucleotide biosynthesis adapter protein (COG1763): TOPB45_RS08700 (WP_013910379.1, 237 aa)
- MoeA, Molybdopterin Mo-transferase (COG0303; EC 2.10.1.1): TOPB45_RS02580 (WP_013909298.1, 410 aa), TOPB45_RS02605 (WP_013909302.1, 643 aa)
- MoaB, Molybdopterin adenylyltransferase MoaB/MogA (COG0521; EC 2.7.7.75): TOPB45_RS07440 (WP_013910221.1, 163 aa)
Not found in this genome: ModB (COG4149), ModC (COG4148), MoaD (COG1977), ThiF (COG0476)
